# Protein biosynthesis > mRNA quality control > NGD No-Go Decay > DOM34-HBS1 aberrant mRNA detection complex

Organism: Populus trichocarpa
Source: MapMan bin assignment (PLAZA 5.0)

Protein biosynthesis > mRNA quality control > NGD No-Go Decay > DOM34-HBS1 aberrant mRNA detection complex > component DOM34/LML1 (2):
LOC7464808, Potri.004G092600

Protein biosynthesis > mRNA quality control > NGD No-Go Decay > DOM34-HBS1 aberrant mRNA detection complex > GTPase component HBS1/SPL33/SKI7 (1):
- LOC18100762 (uncharacterized LOC18100762)

Identifier: 17.3.3.1
Parent bin: Protein biosynthesis > mRNA quality control > NGD No-Go Decay
Child terms with annotated genes: Protein biosynthesis > mRNA quality control > NGD No-Go Decay > DOM34-HBS1 aberrant mRNA detection complex > component DOM34/LML1 (2); Protein biosynthesis > mRNA quality control > NGD No-Go Decay > DOM34-HBS1 aberrant mRNA detection complex > GTPase component HBS1/SPL33/SKI7 (1)
